Organism: Sorghum bicolor
Source: PlantRegMap
Method: promoter scan with the factor's binding motif, no further support

Genes with the motif in their promoter (110):
Sobic.009G210900, Sobic.006G075300, Sobic.002G187032, Sobic.004G340900, Sobic.009G250000, Sobic.004G106700, Sobic.007G114200, Sobic.003G161300, Sobic.009G112400, Sobic.001G395700, Sobic.006G245900, Sobic.002G083000, Sobic.001G067200, Sobic.003G187800, Sobic.010G141966, Sobic.008G155900, Sobic.009G218100, Sobic.003G395300, Sobic.002G120800, Sobic.005G089600, Sobic.007G190700, Sobic.002G208850, Sobic.009G129800, Sobic.003G233000, Sobic.007G209900,
Sobic.001G149300, Sobic.007G071200, Sobic.001G513100, Sobic.001G466000, Sobic.001G341500, Sobic.001G517000, Sobic.001G249000, Sobic.006G214400, Sobic.004G252850, Sobic.002G431100, Sobic.010G269300, Sobic.008G136150, Sobic.008G011300, Sobic.001G368900, Sobic.010G124850, Sobic.010G157200, Sobic.008G039750, Sobic.009G123700, Sobic.002G096900, Sobic.008G163300, Sobic.010G244600, Sobic.008G012900, Sobic.001G495550, Sobic.008G096900, Sobic.002G100766,
Sobic.002G119600, Sobic.001G234800, Sobic.005G189000, Sobic.002G402000, Sobic.002G265800, Sobic.003G026200, Sobic.006G227750, Sobic.002G278300, Sobic.001G318900, Sobic.001G541800, Sobic.001G166100, Sobic.006G129200, Sobic.002G353900, Sobic.010G040000, Sobic.002G185300, Sobic.001G467200, Sobic.004G316800, Sobic.006G027601, Sobic.007G006600, Sobic.001G034500, Sobic.004G023000, Sobic.010G266500, Sobic.007G188300, Sobic.003G232200, Sobic.003G031900,
Sobic.010G230700, Sobic.002G082350, Sobic.002G352700, Sobic.004G265400, Sobic.010G019900, Sobic.001G200200, Sobic.010G049400, Sobic.010G009300, Sobic.008G118300, Sobic.001G202400, Sobic.003G083200, Sobic.005G188800, Sobic.003G015900, Sobic.010G244500, Sobic.010G244000, Sobic.009G087480, Sobic.002G058900, Sobic.001G077900, Sobic.006G075350, Sobic.001G208600, Sobic.008G181200, Sobic.002G051100, Sobic.003G034000, Sobic.009G077200, Sobic.005G142900,
Sobic.001G318200, Sobic.004G326900, Sobic.004G253601, Sobic.001G065800, Sobic.003G220500, Sobic.010G179400, Sobic.003G113000, Sobic.004G327800, Sobic.004G317401, Sobic.003G119000

Regulon: Sobic.010G194900 targets
